L-lysine biosynthesis via DAP pathway in Rubricoccus marinus

Class: Amino-acid biosynthesis. Proteins placed by automatic annotation (unreviewed entries).

Sub-pathway: (S)-tetrahydrodipicolinate from L-aspartate
Step 1 of 4: aspartate kinase (EC 2.7.2.4); homoserine dehydrogenase (EC 1.1.1.3). Genes: BSZ36_13850 (A0A259U1X9)
  L-aspartate + ATP = 4-phospho-L-aspartate + ADP [RHEA:23776]
  L-homoserine + NADP(+) = L-aspartate 4-semialdehyde + NADPH + H(+) [RHEA:15761]
Step 3 of 4: 4-hydroxy-tetrahydrodipicolinate synthase (EC 4.3.3.7). Genes: dapA (BSZ36_13840, A0A259U1U0)
  L-aspartate 4-semialdehyde + pyruvate = (2S,4S)-4-hydroxy-2,3,4,5-tetrahydrodipicolinate + H2O + H(+) [RHEA:34171]
Step 4 of 4: 4-hydroxy-tetrahydrodipicolinate reductase (EC 1.17.1.8). Genes: dapB (BSZ36_13845, A0A259U1Z7)
  (S)-2,3,4,5-tetrahydrodipicolinate + NAD(+) + H2O = (2S,4S)-4-hydroxy-2,3,4,5-tetrahydrodipicolinate + NADH + H(+) [RHEA:35323]
  (S)-2,3,4,5-tetrahydrodipicolinate + NADP(+) + H2O = (2S,4S)-4-hydroxy-2,3,4,5-tetrahydrodipicolinate + NADPH + H(+) [RHEA:35331]

Sub-pathway: DL-2,6-diaminopimelate from LL-2,6-diaminopimelate
Step 1 of 1: diaminopimelate epimerase (EC 5.1.1.7). Genes: dapF (BSZ36_14730, A0A259U2F8)
  (2S,6S)-2,6-diaminopimelate = meso-2,6-diaminopimelate [RHEA:15393]

Sub-pathway: L-lysine from DL-2,6-diaminopimelate
Step 1 of 1: diaminopimelate decarboxylase (EC 4.1.1.20). Genes: BSZ36_16860 (A0A259U3A5)
  meso-2,6-diaminopimelate + H(+) = L-lysine + CO2 [RHEA:15101]

Not placed at a step:
Other members. Genes: BSZ36_05770 (A0A259TXM2)
